Organism: Aurantimonas manganoxydans SI85-9A1. Proteins placed by automatic annotation (unreviewed entries).

Sub-pathway: glutaryl-CoA from L-lysine
Step 6 of 6: dihydrolipoyllysine-residue succinyltransferase (EC 2.3.1.61). Genes: SI859A1_03608 (Q1YE10)
  N(6)-[(R)-dihydrolipoyl]-L-lysyl-[protein] + succinyl-CoA = N(6)-[(R)-S(8)-succinyldihydrolipoyl]-L-lysyl-[protein] + CoA [RHEA:15213]

Pathway: L-lysine degradation via saccharopine pathway (amino-acid degradation) in Aurantimonas manganoxydans SI85-9A1.
